Organism: Salvia bowleyana
Source: MapMan bin assignment (PLAZA 5.0)

Genes assigned to this bin (1):
- SalBow1G4221

MapMan bin: Coenzyme metabolism > iron-sulfur cluster assembly machinery > cytosolic CIA system > transfer phase > carrier protein (CIA2/AE7)
Identifier: 7.11.3.2.2
Parent bin: Coenzyme metabolism > iron-sulfur cluster assembly machinery > cytosolic CIA system > transfer phase
